EMBL GEMs Chryseobacterium formosense LMG 24722: Tyrosine, Tryptophan, and Phenylalanine Metabolism
Organism: Chryseobacterium formosense LMG 24722
22 reactions and 21 genes.
The model file names no subsystems; reactions are grouped by the subsystem or pathway that their identifiers have in BiGG, VMH, KEGG or MetaCyc, so a group may be only a fragment of its pathway.

1. 3-deoxy-D-arabino-heptulosonate 7-phosphate synthetase (DDPA), EC 2.5.1.54
   D-Erythrose 4-phosphate + H2O + Phosphoenolpyruvate => 2-Dehydro-3-deoxy-D-arabino-heptonate 7-phosphate + Phosphate  (cytosol)
   Genes: WP_034676121.1

2. 3-dehydroquinate synthase (DHQS), EC 4.2.3.4
   2-Dehydro-3-deoxy-D-arabino-heptonate 7-phosphate => 3-Dehydroquinate + Phosphate  (cytosol)
   Genes: WP_034674037.1 or WP_034676274.1

3. 3-dehydroquinate dehydratase, irreversible (DHQTi), EC 4.2.1.10
   3-Dehydroquinate => 3-Dehydroshikimate + H2O  (cytosol)
   Genes: WP_034677956.1

4. Shikimate dehydrogenase (SHK3Dr), EC 1.1.1.282
   3-Dehydroshikimate + H+ + NADPH <=> NADP+ + Shikimate  (cytosol)
   Genes: WP_034673752.1

5. Shikimate kinase (SHKK), EC 2.7.1.71
   ATP + Shikimate => ADP + H+ + Shikimate 5-phosphate  (cytosol)
   Genes: WP_034674037.1

6. 3-phosphoshikimate 1-carboxyvinyltransferase (PSCVT), EC 2.5.1.19
   Phosphoenolpyruvate + Shikimate 5-phosphate <=> 5-O-(1-Carboxyvinyl)-3-phosphoshikimate + Phosphate  (cytosol)
   Genes: WP_034679267.1

7. Chorismate synthase (CHORS), EC 4.2.3.5
   5-O-(1-Carboxyvinyl)-3-phosphoshikimate => Chorismate + Phosphate  (cytosol)
   Genes: WP_034673041.1

8. Anthranilate synthase (ANS), EC 4.1.3.27
   Chorismate + L-Glutamine => Anthranilate + L-Glutamate + H+ + Pyruvate  (cytosol)
   Genes: WP_034675458.1 or WP_034677282.1 or WP_034678263.1 or (WP_034677280.1 and WP_034677282.1)

9. Anthranilate phosphoribosyltransferase (ANPRT), EC 2.4.2.18
   Anthranilate + 5-Phospho-alpha-D-ribose 1-diphosphate => Diphosphate + N-(5-Phospho-D-ribosyl)anthranilate  (cytosol)
   Genes: WP_034675458.1 or WP_034677282.1

10. Phosphoribosylanthranilate isomerase (irreversible) (PRAIi), EC 5.3.1.24
   N-(5-Phospho-D-ribosyl)anthranilate => 1-(2-Carboxyphenylamino)-1-deoxy-D-ribulose 5-phosphate  (cytosol)
   Genes: WP_051882745.1

11. Indole-3-glycerol-phosphate synthase (IGPS), EC 4.1.1.48
   1-(2-Carboxyphenylamino)-1-deoxy-D-ribulose 5-phosphate + H+ => C'-(3-Indolyl)-glycerol 3-phosphate + CO2 + H2O  (cytosol)
   Genes: WP_034675457.1

12. Tryptophan synthase (indoleglycerol phosphate) (TRPS1), EC 4.2.1.20
   C'-(3-Indolyl)-glycerol 3-phosphate + L-Serine => Glyceraldehyde 3-phosphate + H2O + L-Tryptophan  (cytosol)
   Genes: WP_051882743.1 or (WP_034675455.1 and WP_051882743.1)

13. Tryptophanase (L-tryptophan) (TRPAS2), EC 4.1.99.1
   H2O + L-Tryptophan <=> Indole + Ammonium + Pyruvate  (cytosol)
   Genes: WP_034677598.1

14. Tryptophan synthase (indole) (TRPS2), EC 4.2.1.20
   Indole + L-Serine => H2O + L-Tryptophan  (cytosol)
   Genes: WP_034675455.1

15. Tryptophan synthase (indoleglycerol phosphate) (TRPS3), EC 4.2.1.20
   C'-(3-Indolyl)-glycerol 3-phosphate => Glyceraldehyde 3-phosphate + Indole  (cytosol)
   Genes: WP_051882743.1

16. Phenylalanine transaminase (PHETA1), EC 2.6.1.9
   2-Oxoglutarate + L-Phenylalanine <=> L-Glutamate + Phenylpyruvate  (cytosol)
   Genes: WP_034675633.1 or WP_034676523.1 or WP_034678342.1

17. Tyrosine transaminase (TYRTA), EC 2.6.1.1, 2.6.1.5, 2.6.1.57
   2-Oxoglutarate + L-Tyrosine <=> 3-(4-Hydroxyphenyl)pyruvate + L-Glutamate  (cytosol)
   Genes: WP_034675633.1 or WP_034676523.1 or WP_034678342.1

18. Indolepyruvate ferredoxin oxidoreductase (hydroxyphenylpyvurate) (IOR3b)
   3-(4-Hydroxyphenyl)pyruvate + CoA + Ferredoxin (oxidized form 4:2) <=> CO2 + H+ + 4 Hydroxyphenylacetyl CoA C29H42N7O18P3S + Ferredoxin (reduced form 4:2)  (cytosol)

19. Indolepyruvate ferredoxin oxidoreductase (IORb)
   CoA + Indolepyruvate + Ferredoxin (oxidized form 4:2) <=> CO2 + H+ + Ferredoxin (reduced form 4:2) + S-2-(indol-3-yl)acetyl-CoA  (cytosol)

20. Chorismate mutase (CHORM), EC 5.4.99.5
   Chorismate => Prephenate  (cytosol)
   Genes: WP_034676121.1

21. Prephenate dehydrogenase (PPND), EC 1.3.1.12
   NAD+ + Prephenate => 3-(4-Hydroxyphenyl)pyruvate + CO2 + NADH  (cytosol)
   Genes: WP_034679375.1

22. Prephenate dehydratase (PPNDH), EC 4.2.1.91
   H+ + Prephenate => CO2 + H2O + Phenylpyruvate  (cytosol)
   Genes: WP_034673430.1

Genes: WP_034675458.1, WP_034677282.1, WP_034678263.1, WP_034677280.1, WP_034676121.1, WP_034673041.1, WP_034674037.1, WP_034676274.1, WP_034677956.1, WP_034675457.1, WP_034675633.1, WP_034676523.1, WP_034678342.1, WP_034679375.1, WP_034673430.1, WP_051882745.1, WP_034679267.1, WP_034673752.1, WP_034677598.1, WP_051882743.1, WP_034675455.1